Acetyl-CoA biosynthesis in Nocardia huaxiensis

Class: Metabolic intermediate biosynthesis. Proteins placed by automatic annotation (unreviewed entries).

Sub-pathway: acetyl-CoA from acetate
Step 1 of 2: acetate kinase (EC 2.7.2.1). Genes: ackA (H0264_37565, A0A7D6ZCY8)
  acetate + ATP = acetyl phosphate + ADP [RHEA:11352]
Step 2 of 2: phosphate acetyltransferase (EC 2.3.1.8). Genes: pta (H0264_37570, A0A7D6ZH21)
  acetyl-CoA + phosphate = acetyl phosphate + CoA [RHEA:19521]
